Organism: Mammaliicoccus stepanovicii. Proteins placed by automatic annotation (unreviewed entries).

Sub-pathway: L-glutamate 5-semialdehyde from L-ornithine
Step 1 of 1: ornithine aminotransferase (EC 2.6.1.13). Genes: rocD (SAMEA4384403_01902, A0A239ZT65)
  a 2-oxocarboxylate + L-ornithine = L-glutamate 5-semialdehyde + an L-alpha-amino acid [RHEA:13877]

Sub-pathway: L-proline from L-glutamate 5-semialdehyde
Step 1 of 1: pyrroline-5-carboxylate reductase (EC 1.5.1.2). Genes: proC (SAMEA4384403_01274, A0A239Z7X0)
  L-proline + NADP(+) = (S)-1-pyrroline-5-carboxylate + NADPH + 2 H(+) [RHEA:14109]
  L-proline + NAD(+) = (S)-1-pyrroline-5-carboxylate + NADH + 2 H(+) [RHEA:14105]

Not placed at a step:
Other members. Genes: rocD2 (SAMEA4384403_02426, A0A240ADA1)

Pathway: L-proline biosynthesis (amino-acid biosynthesis) in Mammaliicoccus stepanovicii.
